Hydrogen sulfide biosynthesis in Oleispira antarctica RB-8

Class: Sulfur metabolism. Proteins placed by automatic annotation (unreviewed entries).

Sub-pathway: sulfite from sulfate
Step 1 of 3: sulfate adenylyltransferase (EC 2.7.7.4). Genes: cysNC (OLEAN_C10910, R4YL23), cysD (OLEAN_C19550, R4YMF5), cysN (OLEAN_C19540, R4YMY1), cysD (OLEAN_C10920, R4YPT2)
  sulfate + ATP + H(+) = adenosine 5'-phosphosulfate + diphosphate [RHEA:18133]
Step 2 of 3: adenylyl-sulfate kinase (EC 2.7.1.25). Genes: cysC (OLEAN_C07450, R4YK98), cysC (OLEAN_C19570, R4YS88)
  adenosine 5'-phosphosulfate + ATP = 3'-phosphoadenylyl sulfate + ADP + H(+) [RHEA:24152]
